A KEGG organism pathway
Organism: Tenacibaculum dicentrarchi (Prokaryotes > Bacteria > Bacteroidota > Tenacibaculum)
The steps and any description are KEGG's general ones. This genome's genes are matched to them by orthology.

[Reaction sequence 1]
1) D-Glucose 1-phosphate => dTDP-glucose. dTTP + D-Glucose 1-phosphate <=> Diphosphate + dTDP-glucose (R02328, EC 2.7.7.24). Catalysed by glucose-1-phosphate thymidylyltransferase: AUW17_00460, AUW17_02425.
2) dTDP-glucose => dTDP-4-oxo-6-deoxy-D-glucose. dTDP-glucose <=> dTDP-4-oxo-6-deoxy-D-glucose + H2O (R06513, EC 4.2.1.46). Catalysed by dTDP-glucose 4,6-dehydratase: AUW17_02435.
3) dTDP-4-oxo-6-deoxy-D-glucose <=> dTDP-4-dehydro-beta-L-rhamnose (R06514, EC 5.1.3.13). Catalysed by dTDP-4-dehydrorhamnose 3,5-epimerase: AUW17_02430.
4) dTDP-4-dehydro-beta-L-rhamnose => dTDP-L-rhamnose. dTDP-L-rhamnose + NADP+ <=> dTDP-4-dehydro-beta-L-rhamnose + NADPH + H+ (R02777, EC 1.1.1.133). Catalysed by dTDP-4-dehydrorhamnose reductase: AUW17_09410.

[Further reactions]
D-Glucose 1-phosphate <=> D-Glucose 6-phosphate (R08639, EC 5.4.2.2). Catalysed by phosphoglucomutase: AUW17_04910.

[Compounds on the reference map, across all species]
D-Glucose; D-Glucose 6-phosphate; D-Glucose 1-phosphate; myo-Inositol; Streptomycin; dTDP-4-dehydro-beta-L-rhamnose; 2,4,6/3,5-Pentahydroxycyclohexanone; dTDP-glucose; Streptidine 6-phosphate; Streptomycin 6-phosphate; 1-Amino-1-deoxy-scyllo-inositol; Dihydrostreptomycin 6-phosphate; 1-Amino-1-deoxy-scyllo-inositol 4-phosphate; 1-Guanidino-1-deoxy-scyllo-inositol 4-phosphate; 1D-1-Guanidino-3-amino-1,3-dideoxy-scyllo-inositol; dTDP-L-rhamnose; dTDP-L-dihydrostreptose; 1D-myo-Inositol 3-phosphate; 1-Guanidino-1-deoxy-scyllo-inositol; 1D-1-Guanidino-1-deoxy-3-dehydro-scyllo-inositol; O-(1->4)-alpha-L-Dihydrostreptosyl-streptidine 6-phosphate; NDP-N-methyl-L-glucosamine; N1-Amidinostreptamine 6-phosphate; dTDP-4-oxo-6-deoxy-D-glucose

Name of this pathway: Streptomycin biosynthesis - Tenacibaculum dicentrarchi
KEGG pathway tdi00521
Class: Metabolism > Biosynthesis of other secondary metabolites

Streptomycin is an aminocyclitol-aminoglycoside antibiotic produced by Streptomyces griseus. Streptomycin consists of aminocyclitol (streptidine), 6-deoxyhexose (streptose), and N-methyl-L-glucosamine moieties, which are formed by independent biosynthetic pathways. All of the moieties are derived from D-glucose. The streptidine moiety is synthesized via myo-inositol, which is then oxidized at C-1 and transaminated to give scyllo-inosamine. After phosphorylation, the compound is transamidinated by arginine. The same procedure is repeated at the C-3 position. The streptose moiety is made from D-glucose via a dTDP-glucose pathway. The exact biosynthetic route for the N-methyl-L-glucosamine moiety is unknown, though the biosynthetic gene cluster have been proposed.

[Modules complete in this genome]
dTDP-L-Rha biosynthesis, Glc-1P => dTDP-L-Rha (M00793)

[Related pathways]
Polyketide sugar unit biosynthesis
